Pectin degradation in Anaerocolumna xylanovorans DSM 12503

Class: Glycan metabolism. Proteins placed by automatic annotation (unreviewed entries).

Sub-pathway: 2-dehydro-3-deoxy-D-gluconate from pectin
Step 4 of 5: 5-dehydro-4-deoxy-D-glucuronate isomerase (EC 5.3.1.17). Genes: kduI (SAMN02745217_01489, A0A1M7Y4Z1)
  5-dehydro-4-deoxy-D-glucuronate = 3-deoxy-D-glycero-2,5-hexodiulosonate [RHEA:23896]
